Organism: Mus musculus (translated from human by orthology)

Regulation collected from pathway and interaction resources:
Nr3c1 (Glucocorticoid receptor) induces transcription of [this gene product] [ExTRI, GEREDB, IntAct, NTNU.Curated, DoRothEA confidence D; PMID 17978169, 19702528]
Cebpa (CCAAT/enhancer-binding protein alpha) induces transcription of [this gene product] [ExTRI, NTNU.Curated; PMID 15671201]
Foxa2 (Hepatocyte nuclear factor 3-beta) induces transcription of [this gene product] [Pavlidis2021; PMID 25667220]
Nfya (Nuclear transcription factor Y subunit alpha) induces transcription of [this gene product] [TRRUST, DoRothEA confidence D; PMID 15247629]
Pou2f1 induces transcription of [this gene product] [ExTRI, NTNU.Curated; PMID 15671201]

Target: Cyp2a4
Identifier: P15392
Protein name: Cytochrome P450 2A4